Fatty acid biosynthesis in Cognaticolwellia beringensis

Class: Lipid metabolism. Proteins placed by automatic annotation (unreviewed entries).

Member: enoyl-[acyl-carrier-protein] reductase (NADH) (EC 1.3.1.9); trans-2-enoyl-CoA reductase (NAD(+)) (EC 1.3.1.44). Genes: fabV (B5D82_02745, A0A222G618)
  a 2,3-saturated acyl-[ACP] + NAD(+) = a (2E)-enoyl-[ACP] + NADH + H(+) [RHEA:10240]
  a 2,3-saturated acyl-CoA + NAD(+) = a (2E)-enoyl-CoA + NADH + H(+) [RHEA:18177]
Member: 3-hydroxyacyl-[acyl-carrier-protein] dehydratase (EC 4.2.1.59); trans-2-decenoyl-[acyl-carrier-protein] isomerase (EC 5.3.3.14). Genes: fabA (B5D82_18695, A0A222GCJ6)
  a (3R)-hydroxyacyl-[ACP] = a (2E)-enoyl-[ACP] + H2O [RHEA:13097]
  (3R)-hydroxydecanoyl-[ACP] = (2E)-decenoyl-[ACP] + H2O [RHEA:41860]
  (2E)-decenoyl-[ACP] = (3Z)-decenoyl-[ACP] [RHEA:23568]
Member: 3-oxoacyl-[acyl-carrier-protein] reductase (EC 1.1.1.100). Genes: fabG (B5D82_18540, A0A222GCL2)
  a (3R)-hydroxyacyl-[ACP] + NADP(+) = a 3-oxoacyl-[ACP] + NADPH + H(+) [RHEA:17397]
Member: beta-ketoacyl-[acyl-carrier-protein] synthase I (EC 2.3.1.41). Genes: B5D82_13025 (A0A222GA63)
  a fatty acyl-[ACP] + malonyl-[ACP] + H(+) = a 3-oxoacyl-[ACP] + holo-[ACP] + CO2 [RHEA:22836]
  (3Z)-decenoyl-[ACP] + malonyl-[ACP] + H(+) = 3-oxo-(5Z)-dodecenoyl-[ACP] + holo-[ACP] + CO2 [RHEA:54940]
Member: beta-ketoacyl-[acyl-carrier-protein] synthase I (EC 2.3.1.41); beta-ketoacyl-[acyl-carrier-protein] synthase II (EC 2.3.1.179). Genes: fabF (B5D82_18530, A0A222GCH6)
  a fatty acyl-[ACP] + malonyl-[ACP] + H(+) = a 3-oxoacyl-[ACP] + holo-[ACP] + CO2 [RHEA:22836]
  (9Z)-hexadecenoyl-[ACP] + malonyl-[ACP] + H(+) = 3-oxo-(11Z)-octadecenoyl-[ACP] + holo-[ACP] + CO2 [RHEA:55040]
Other members. Genes: accB (B5D82_10810, A0A222G9Z1), acpP (B5D82_18535, A0A222GCJ7)
